A KEGG organism pathway
Organism: Terrisporobacter petrolearius (Prokaryotes > Bacteria > Clostridia > Terrisporobacter)
Derived from the reference map by orthology, which does not show that the pathway is active here.

## Reactions
2,3-Dimethyl-5-phytylquinol <=> gamma-Tocopherol (R07502, EC 5.5.1.24). Catalysed by tocopherol cyclase: TPHSE_36230.
2-Methyl-6-phytylquinol <=> delta-Tocopherol (R07503, EC 5.5.1.24). Catalysed by tocopherol cyclase: TPHSE_36230.
6-Geranylgeranyl-2,3-dimethylbenzene-1,4-diol => gamma-Tocotrienol. gamma-Tocotrienol <=> 6-Geranylgeranyl-2,3-dimethylbenzene-1,4-diol (R10624, EC 5.5.1.24). Catalysed by tocopherol cyclase: TPHSE_36230.
6-Geranylgeranyl-2-methylbenzene-1,4-diol => delta-Tocotrienol. delta-Tocotrienol <=> 6-Geranylgeranyl-2-methylbenzene-1,4-diol (R10623, EC 5.5.1.24). Catalysed by tocopherol cyclase: TPHSE_36230.

Name of this pathway: Ubiquinone and other terpenoid-quinone biosynthesis - Terrisporobacter petrolearius
KEGG pathway tpet00130
Class: Metabolism > Metabolism of cofactors and vitamins

Ubiquinone (UQ), also called coenzyme Q, and plastoquinone (PQ) are electron carriers in oxidative phosphorylation and photosynthesis, respectively. The quinoid nucleus of ubiquinone is derived from the shikimate pathway; 4-hydroxybenzoate is directly formed from chorismate in bacteria, while it can be formed from either chorismate or tyrosine in yeast. The following biosynthesis of terpenoid moiety involves reactions of prenylation, decarboxylation, and three hydroxylations alternating with three methylations. The order of these reactions are somewhat different between bacteria and yeast. Phylloquinone (vitamin K1), menaquinone (vitamin K2), and tocopherol (vitamin E) are fat-soluble vitamins. Phylloquinone is a compound present in all photosynthetic plants serving as a cofactor for photosystem I-mediated electron transport. Menaquinone is an obligatory component of the electron-transfer pathway in bacteria.
